Succinyl-CoA degradation in Rhinopithecus roxellana

Class: Ketone metabolism. Proteins placed by automatic annotation (unreviewed entries).

Sub-pathway: acetoacetyl-CoA from succinyl-CoA
Step 1 of 1: 3-oxoacid CoA-transferase (EC 2.8.3.5). Genes: ENSRROG00000039805.1 (A0A2K6QU08)
  a 3-oxo acid + succinyl-CoA = a 3-oxoacyl-CoA + succinate [RHEA:24564]
  acetoacetate + succinyl-CoA = acetoacetyl-CoA + succinate [RHEA:25480]
